Pathway: Other glycan degradation - Limosilactobacillus fermentum F-6
KEGG pathway lff00511
Organism: Limosilactobacillus fermentum F-6 (Prokaryotes > Bacteria > Bacilli > Limosilactobacillus)
Derived from the reference map by orthology, which does not show that the pathway is active here.
Class: Metabolism > Glycan biosynthesis and metabolism

## Genes
- LBFF_0268: Beta-galactosidase large subunit [K01190; EC 3.2.1.23]
- LBFF_0269: Beta-galactosidase small subunit [K01190; EC 3.2.1.23]
